A KEGG organism pathway
Organism: Acinetobacter baumannii MDR-TJ (Prokaryotes > Bacteria > other Gammaproteobacteria > Acinetobacter)
Derived from the reference map by orthology, which does not show that the pathway is active here.

Reaction sequence 1:
Step 1: Acetyl-CoA <=> Acetyl phosphate. Acetyl-CoA + Orthophosphate <=> CoA + Acetyl phosphate (R00230, EC 2.3.1.8). Catalysed by phosphate acetyltransferase: ABTJ_03292.
Step 2: Acetyl phosphate <=> Acetate. ATP + Acetate <=> ADP + Acetyl phosphate (R00315, EC 2.7.2.1). Catalysed by acetate kinase: ABTJ_03291.

Reaction sequence 2 (genes listed for only part of it):
Step 1: Acetyl-CoA => Pyruvate. Reaction R01196 or R10866. No gene is listed for this step.
Step 2: Pyruvate => Phosphoenolpyruvate. ATP + Pyruvate + H2O <=> AMP + Phosphoenolpyruvate + Orthophosphate (R00199, EC 2.7.9.2). Catalysed by pyruvate, water dikinase: ABTJ_01377.
Step 3: Phosphoenolpyruvate => Oxaloacetate. Orthophosphate + Oxaloacetate <=> H2O + Phosphoenolpyruvate + CO2 (R00345, EC 4.1.1.31). Catalysed by phosphoenolpyruvate carboxylase: ABTJ_00032.
Step 4: Oxaloacetate => (S)-Malate. (S)-Malate + NAD+ <=> Oxaloacetate + NADH + H+ (R00342, EC 1.1.1.37). Catalysed by malate dehydrogenase: ABTJ_00472.
Step 5: (S)-Malate <=> Fumarate. (S)-Malate <=> Fumarate + H2O (R01082, EC 4.2.1.2). Catalysed by fumarate hydratase, class I: ABTJ_03293; fumarate hydratase, class II: ABTJ_01598.
Step 6: Fumarate <=> Succinate. Quinone + Succinate <=> Hydroquinone + Fumarate (R02164, EC 1.3.5.1). Catalysed by succinate dehydrogenase flavoprotein subunit: ABTJ_00754; succinate dehydrogenase iron-sulfur subunit: ABTJ_00755; succinate dehydrogenase cytochrome b subunit: ABTJ_00752; succinate dehydrogenase membrane anchor subunit: ABTJ_00753.
Step 7: Succinate => Succinyl-CoA. ATP + Succinate + CoA <=> ADP + Orthophosphate + Succinyl-CoA (R00405, EC 6.2.1.5). Catalysed by succinyl-CoA synthetase alpha subunit: ABTJ_00760; succinyl-CoA synthetase beta subunit: ABTJ_00759.
Step 8: Succinyl-CoA => 2-Oxoglutarate. Reaction R01197. No gene is listed for this step.
Step 9: 2-Oxoglutarate => Isocitrate. Isocitrate + NADP+ <=> 2-Oxoglutarate + CO2 + NADPH + H+ (R00267, EC 1.1.1.42). Catalysed by isocitrate dehydrogenase: ABTJ_01028, ABTJ_01030.
Step 10: Isocitrate => cis-Aconitate. Isocitrate <=> cis-Aconitate + H2O (R01900, EC 4.2.1.3). Catalysed by aconitate hydratase: ABTJ_03223; aconitate hydratase 2 / 2-methylisocitrate dehydratase: ABTJ_01414.
Step 11: cis-Aconitate => Citrate. Citrate <=> cis-Aconitate + H2O (R01325, EC 4.2.1.3). Catalysed by aconitate hydratase: ABTJ_03223; aconitate hydratase 2 / 2-methylisocitrate dehydratase: ABTJ_01414.
Step 12: Citrate => (3S)-Citryl-CoA. Reaction R01322. No gene is listed for this step.
Step 13: (3S)-Citryl-CoA => Oxaloacetate + Acetyl-CoA. Reaction R00354. No gene is listed for this step.

Further reactions:
Acetyl-CoA => Malonyl-CoA. ATP + Acetyl-CoA + HCO3- <=> ADP + Orthophosphate + Malonyl-CoA (R00742, EC 6.4.1.2). Catalysed by acetyl-CoA carboxylase, biotin carboxylase subunit: ABTJ_01573; acetyl-CoA carboxylase carboxyl transferase subunit alpha: ABTJ_03173; acetyl-CoA carboxylase carboxyl transferase subunit beta: ABTJ_00589; acetyl-CoA carboxylase biotin carboxyl carrier protein: ABTJ_01574.
Acetoacetyl-CoA => Acetyl-CoA. 2 Acetyl-CoA <=> CoA + Acetoacetyl-CoA (R00238, EC 2.3.1.9). Catalysed by acetyl-CoA C-acetyltransferase: ABTJ_00605, ABTJ_00614, ABTJ_01487, ABTJ_01941.
10-Formyltetrahydrofolate => 5,10-Methenyltetrahydrofolate. 5,10-Methenyltetrahydrofolate + H2O <=> 10-Formyltetrahydrofolate + H+ (R01655, EC 3.5.4.9). Catalysed by methylenetetrahydrofolate dehydrogenase (NADP+) / methenyltetrahydrofolate cyclohydrolase: ABTJ_00794.
5,10-Methenyltetrahydrofolate => 5,10-Methylenetetrahydrofolate. 5,10-Methylenetetrahydrofolate + NADP+ <=> 5,10-Methenyltetrahydrofolate + NADPH (R01220, EC 1.5.1.5). Catalysed by methylenetetrahydrofolate dehydrogenase (NADP+) / methenyltetrahydrofolate cyclohydrolase: ABTJ_00794.
5,10-Methylenetetrahydrofolate => 5-Methyltetrahydrofolate. 5-Methyltetrahydrofolate + NAD+ <=> 5,10-Methylenetetrahydrofolate + NADH + H+ (R07168, EC 1.5.1.54). Catalysed by methylenetetrahydrofolate reductase (NADH): ABTJ_01180, ABTJ_01840.
Acetate => Acetyl-CoA. ATP + Acetate + CoA <=> AMP + Diphosphate + Acetyl-CoA (R00235, EC 6.2.1.1). Catalysed by acetyl-CoA synthetase: ABTJ_00176, ABTJ_01396, ABTJ_03706.

This pathway is Carbon fixation pathways in prokaryotes - Acinetobacter baumannii MDR-TJ.
KEGG pathway abr00720
Class: Metabolism > Energy metabolism

Modules complete in this genome:
Phosphate acetyltransferase-acetate kinase pathway, acetyl-CoA => acetate (M00579)
